tricin biosynthesis

Organism: Camptotheca acuminata
Source: CacuminataCyc enzyme list, placed on PMN pathways by enzyme name (computationally predicted pathway/genome database)

Identifier: PWY-7995
Pathway class: Flavonol Biosynthesis
Linked pathways: (2S)-naringenin -> flavonoid biosynthesis
Expected taxonomic range: Magnoliopsida
Expected taxonomic range: Magnoliopsida
References: PMID 26082402, 20730995, 25667313, 17350657, 17089164, 22705359, 20006366, 17943312

Summary (from the reference record of this pathway):
Tricin is a flavonoid typically distributed in sedges, palms, and grasses, including cereal crops such as rice (Oryza sativa), wheat (Triticum aestivum), barley (Hordeum vulgare), maize (Zea mays), and sorghum (Sorghum bicolor). It is found mostly as O-linked conjugates that serve as allelochemicals [PMID 20730995] and insect deterrents. Tricin is also found as a flavonoid monomer in monocot lignin, representing the first non-monolignol monomer involved in lignification [PMID 25667313]. Tricin is considered a major candidate to be developed as a nutraceutical because of its antioxidant [PMID 17350657], anticancer [PMID 17089164], anti-inflammatory [PMID 22705359], and cardiovascular-protective properties [PMID 20006366]. Tricin is produced in rice from the flavanone (2S)-naringenin, which is converted into the flavone apigenin. Two enzymatically distinct flavone synthases occur in plants - the soluble Fe2+/2-oxoglutarate-dependent dioxygenase EC 1.14.20.5, flavone synthase I, and the cytochrome P-450 EC 1.14.19.76, flavone synthase II. It has been shown that only the latter contributes to tricin formation, forming [PMID 26082402]. apigenin is hydroxylated at the C-3' position, followed by methylation of the hydroxyl group to form chrysoeriol. The main enzyme responsible for the hydroxylation is the cytochrmome P-450 CYP75B4, as a mutation in this gene results in complete absence of tricin derivatives [PMID 26082402]. The methylation can be catalyzed by a number of O-methyltransferases, such as ROMT-9 [PMID 26082402] and ROMT-15 [PMID 17943312]. CYP75B4 then catalyzes an additional hydroxylation, this time at position 5', forming selgin, which is methylated to tricin [PMID 26082402]. Note that tricin can also be formed from tricetin by the action of EC 2.1.1.175, tricin synthase, as described in tricetin methylation.

Steps:
1. (2S)-naringenin + dioxygen + NADPH => apigenin + NADP+ + 2 H2O (EC 1.14.13; RXN-7650)
   enzyme: apigenin synthase, encoded by CACGENE04574
2. apigenin + a reduced [NADPH-hemoprotein reductase] + dioxygen => luteolin + an oxidized [NADPH-hemoprotein reductase] + H2O (EC 1.14.14.82; RXN66-587)
   no enzyme is linked to this step in the database
3. S-adenosyl-L-methionine + luteolin => H+ + S-adenosyl-L-homocysteine + chrysoeriol (EC 2.1.1.42; RXN-12616)
   no enzyme is linked to this step in the database
4. chrysoeriol + a reduced [NADPH-hemoprotein reductase] + dioxygen => 3'-O-methyltricetin + an oxidized [NADPH-hemoprotein reductase] + H2O (EC 1.14.14.M29; RXN-19652)
   no enzyme is linked to this step in the database
5. S-adenosyl-L-methionine + 3'-O-methyltricetin => H+ + S-adenosyl-L-homocysteine + 3',5'-O-dimethyltricetin (EC 2.1.1.169; RXN-11583)
   no enzyme is linked to this step in the database

Genes (1): CACGENE04574
